A KEGG organism pathway
Organism: Hymenobacter sedentarius (Prokaryotes > Bacteria > Bacteroidota > Hymenobacter)
The steps and any description are KEGG's general ones. This genome's genes are matched to them by orthology.

## Reactions
- Hydrogen selenide => Selenophosphoric acid. ATP + Hydrogen selenide + H2O <=> AMP + Selenophosphoric acid + Orthophosphate (R03595, EC 2.7.9.3). Catalysed by selenide, water dikinase: AUC43_05220.
- Se-Methyl-L-selenocysteine => Methaneselenol. Se-Methyl-L-selenocysteine + H2O <=> Pyruvate + Ammonia + Methaneselenol (R09366, EC 4.4.1.1). Catalysed by cystathionine gamma-lyase: AUC43_09595.
- Selenohomocysteine => L-Selenomethionine. Selenohomocysteine + 5-Methyltetrahydropteroyltri-L-glutamate <=> L-Selenomethionine + Tetrahydropteroyltri-L-glutamate (R09365, EC 2.1.1.13). Catalysed by 5-methyltetrahydrofolate--homocysteine methyltransferase: AUC43_06855.
- L-Selenomethionine => Methaneselenol. L-Selenomethionine + H2O <=> Methaneselenol + Ammonia + 2-Oxobutanoate (R04770, EC 4.4.1.1). Catalysed by cystathionine gamma-lyase: AUC43_09595.
- L-Selenomethionine => Selenomethionyl-tRNA(Met). ATP + L-Selenomethionine + tRNA(Met) <=> AMP + Diphosphate + Selenomethionyl-tRNA(Met) (R04773, EC 6.1.1.10). Catalysed by methionyl-tRNA synthetase: AUC43_00320.
- Selenite => Hydrogen selenide. Hydrogen selenide + 3 NADP+ + 3 H2O <=> Selenite + 3 NADPH + 5 H+ (R03596, EC 1.8.1.9). Catalysed by thioredoxin reductase (NADPH): AUC43_08830, AUC43_14640.
- Methylselenic acid => Methaneselenol. 2 NADPH + 2 H+ + Methylselenic acid <=> 2 NADP+ + 2 H2O + Methaneselenol (R09372, EC 1.8.1.9). Catalysed by thioredoxin reductase (NADPH): AUC43_08830, AUC43_14640.

The pathway described above: Selenocompound metabolism - Hymenobacter sedentarius
KEGG pathway hyg00450
Class: Metabolism > Metabolism of other amino acids
